Organism: Digitaria exilis
Source: MapMan bin assignment (PLAZA 5.0)

Genes assigned to this bin (2):
- Dexi8A01G0008670
- Dexi8B01G0007580

MapMan bin: RNA processing > RNA 5'-end capping > mRNA capping enzyme
Identifier: 16.1.1
Parent bin: RNA processing > RNA 5'-end capping
